# Valine, leucine and isoleucine biosynthesis - Devosia rhizoryzae
KEGG pathway drh00290
Organism: Devosia rhizoryzae (Prokaryotes > Bacteria > Alphaproteobacteria > Devosia)
Genes are placed on KEGG's reference pathway by orthology. The organism may not use every step.
Class: Metabolism > Amino acid metabolism

## Valine/isoleucine biosynthesis, pyruvate => valine / 2-oxobutanoate => isoleucine (module M00019, complete in this genome)
1) Pyruvate => (S)-2-Acetolactate. (S)-2-Acetolactate + CO2 <=> 2 Pyruvate (R00226, EC 2.2.1.6). Catalysed by acetolactate synthase I/II/III large subunit: JI748_04170; acetolactate synthase I/III small subunit: ilvN (JI748_04175).
2) (S)-2-Acetolactate <=> 3-Hydroxy-3-methyl-2-oxobutanoic acid (R05071, EC 1.1.1.86). Catalysed by ketol-acid reductoisomerase: ilvC (JI748_04230).
3) 3-Hydroxy-3-methyl-2-oxobutanoic acid <=> (R)-2,3-Dihydroxy-3-methylbutanoate. (R)-2,3-Dihydroxy-3-methylbutanoate + NADP+ <=> 3-Hydroxy-3-methyl-2-oxobutanoic acid + NADPH + H+ (R04440, EC 1.1.1.86). Catalysed by ketol-acid reductoisomerase: ilvC.
Alternative to steps 2-3: (S)-2-Acetolactate => (R)-2,3-Dihydroxy-3-methylbutanoate. (R)-2,3-Dihydroxy-3-methylbutanoate + NADP+ <=> (S)-2-Acetolactate + NADPH + H+ (R04439, EC 1.1.1.86). Catalysed by ketol-acid reductoisomerase: ilvC.
4) (R)-2,3-Dihydroxy-3-methylbutanoate => 3-Methyl-2-oxobutanoic acid. (R)-2,3-Dihydroxy-3-methylbutanoate <=> 3-Methyl-2-oxobutanoic acid + H2O (R04441, EC 4.2.1.9). Catalysed by dihydroxy-acid dehydratase: ilvD (JI748_17215).
5) 3-Methyl-2-oxobutanoic acid => L-Valine. L-Valine + 2-Oxoglutarate <=> 3-Methyl-2-oxobutanoic acid + L-Glutamate (R01214, EC 2.6.1.42). Catalysed by branched-chain amino acid aminotransferase: JI748_02420.
6) New starting compound: 2-Oxobutanoate => (S)-2-Aceto-2-hydroxybutanoate. Pyruvate + 2-Oxobutanoate <=> (S)-2-Aceto-2-hydroxybutanoate + CO2 (R08648, EC 2.2.1.6). Catalysed by acetolactate synthase I/II/III large subunit: JI748_04170; acetolactate synthase I/III small subunit: ilvN.
7) (S)-2-Aceto-2-hydroxybutanoate <=> (R)-3-Hydroxy-3-methyl-2-oxopentanoate (R05069, EC 1.1.1.86). Catalysed by ketol-acid reductoisomerase: ilvC.
8) (R)-3-Hydroxy-3-methyl-2-oxopentanoate <=> (R)-2,3-Dihydroxy-3-methylpentanoate. (R)-2,3-Dihydroxy-3-methylpentanoate + NADP+ <=> (R)-3-Hydroxy-3-methyl-2-oxopentanoate + NADPH + H+ (R05068, EC 1.1.1.86). Catalysed by ketol-acid reductoisomerase: ilvC.
9) (R)-2,3-Dihydroxy-3-methylpentanoate => (S)-3-Methyl-2-oxopentanoic acid. (R)-2,3-Dihydroxy-3-methylpentanoate <=> (S)-3-Methyl-2-oxopentanoic acid + H2O (R05070, EC 4.2.1.9). Catalysed by dihydroxy-acid dehydratase: ilvD.
10) (S)-3-Methyl-2-oxopentanoic acid => L-Isoleucine. L-Isoleucine + 2-Oxoglutarate <=> (S)-3-Methyl-2-oxopentanoic acid + L-Glutamate (R02199, EC 2.6.1.42). Catalysed by branched-chain amino acid aminotransferase: JI748_02420.

## Leucine biosynthesis, 2-oxoisovalerate => 2-oxoisocaproate (module M00432, complete in this genome)
1) 3-Methyl-2-oxobutanoic acid + Acetyl-CoA => alpha-Isopropylmalate. alpha-Isopropylmalate + CoA <=> Acetyl-CoA + 3-Methyl-2-oxobutanoic acid + H2O (R01213, EC 2.3.3.13). Catalysed by 2-isopropylmalate synthase: JI748_04260, JI748_08715.
2) alpha-Isopropylmalate <=> (2R,3S)-3-Isopropylmalate. alpha-Isopropylmalate <=> 2-Isopropylmaleate + H2O (R03968, EC 4.2.1.33). Catalysed by 3-isopropylmalate/(R)-2-methylmalate dehydratase large subunit: leuC (JI748_15555); 3-isopropylmalate/(R)-2-methylmalate dehydratase small subunit: leuD (JI748_15900). Then: (2R,3S)-3-Isopropylmalate <=> 2-Isopropylmaleate + H2O (R04001, EC 4.2.1.33). Catalysed by 3-isopropylmalate/(R)-2-methylmalate dehydratase large subunit: leuC; 3-isopropylmalate/(R)-2-methylmalate dehydratase small subunit: leuD.
3) (2R,3S)-3-Isopropylmalate => 4-Methyl-2-oxopentanoate. (2R,3S)-3-Isopropylmalate + NAD+ <=> (2S)-2-Isopropyl-3-oxosuccinate + NADH + H+ (R04426, EC 1.1.1.85). Catalysed by 3-isopropylmalate dehydrogenase: leuB (JI748_15890). Then: 4-Methyl-2-oxopentanoate + CO2 <=> (2S)-2-Isopropyl-3-oxosuccinate (R01652). Non-enzymatic.

## Isoleucine biosynthesis, pyruvate => 2-oxobutanoate (module M00535, partly present)
1) Pyruvate => (R)-2-Methylmalate. Reaction R07399. No gene is listed for this step.
2) (R)-2-Methylmalate => 2-Methylmaleate. (R)-2-Methylmalate <=> 2-Methylmaleate + H2O (R03896, EC 4.2.1.35). Catalysed by 3-isopropylmalate/(R)-2-methylmalate dehydratase large subunit: leuC; 3-isopropylmalate/(R)-2-methylmalate dehydratase small subunit: leuD.
3) 2-Methylmaleate => D-erythro-3-Methylmalate. 2-Methylmaleate + H2O <=> D-erythro-3-Methylmalate (R03898, EC 4.2.1.35). Catalysed by 3-isopropylmalate/(R)-2-methylmalate dehydratase large subunit: leuC; 3-isopropylmalate/(R)-2-methylmalate dehydratase small subunit: leuD.
4) D-erythro-3-Methylmalate => 2-Oxobutanoate. 2-Oxobutanoate + CO2 + NADH + H+ <=> D-erythro-3-Methylmalate + NAD+ (R00994, EC 1.1.1.85). Catalysed by 3-isopropylmalate dehydrogenase: leuB.

## Further reactions
L-Threonine => 2-Oxobutanoate. L-Threonine <=> 2-Oxobutanoate + Ammonia (R00996, EC 4.3.1.19). Catalysed by threonine dehydratase: ilvA (JI748_01280).
L-Leucine <=> 4-Methyl-2-oxopentanoate. L-Leucine + 2-Oxoglutarate <=> 4-Methyl-2-oxopentanoate + L-Glutamate (R01090, EC 2.6.1.42). Catalysed by branched-chain amino acid aminotransferase: JI748_02420.

## Modules complete in this genome
Valine/isoleucine biosynthesis, pyruvate => valine / 2-oxobutanoate => isoleucine (M00019)
Isoleucine biosynthesis, threonine => 2-oxobutanoate => isoleucine (M00570)
Leucine biosynthesis, 2-oxoisovalerate => 2-oxoisocaproate (M00432)
